Organism: Marchantia polymorpha
Source: MapMan bin assignment (MapMan store resource 538)

Genes assigned to this bin (2):
- mapoly0108s0026
- mapoly0130s0037

MapMan bin: Protein modification > glycosylation > N-linked glycosylation > oligosaccharyl transferase (OST) complex > component STT3
Identifier: 18.1.1.5.7
Parent bin: Protein modification > glycosylation > N-linked glycosylation > oligosaccharyl transferase (OST) complex
